A KEGG organism pathway
Organism: Kosakonia sacchari (Prokaryotes > Bacteria > Enterobacteria > Kosakonia)
Genes are placed on KEGG's reference pathway by orthology. The organism may not use every step.

Genes
- C813_10780: 16S ribosomal RNA [K01977]
- C813_14050: 16S ribosomal RNA [K01977]
- C813_14285: 16S ribosomal RNA [K01977]
- C813_14725: 16S ribosomal RNA [K01977]
- C813_15295: 16S ribosomal RNA [K01977]
- C813_17770: 16S ribosomal RNA [K01977]
- C813_21695: 16S ribosomal RNA [K01977]
- C813_10765: 23S ribosomal RNA [K01980]
- C813_14040: 23S ribosomal RNA [K01980]
- C813_14270: 23S ribosomal RNA [K01980]
- C813_14710: 23S ribosomal RNA [K01980]
- C813_15285: 23S ribosomal RNA [K01980]
- C813_17785: 23S ribosomal RNA [K01980]
- C813_21705: 23S ribosomal RNA [K01980]
- rrf (C813_10760): 5S ribosomal RNA [K01985]
- rrf (C813_14035): 5S ribosomal RNA [K01985]
- rrf (C813_14265): 5S ribosomal RNA [K01985]
- rrf (C813_14705): 5S ribosomal RNA [K01985]
- rrf (C813_15280): 5S ribosomal RNA [K01985]
- rrf (C813_17790): 5S ribosomal RNA [K01985]
- rrf (C813_17800): 5S ribosomal RNA [K01985]
- rrf (C813_21710): 5S ribosomal RNA [K01985]
- C813_06825: 30S ribosomal protein S1 [K02945]
- C813_10945: 30S ribosomal protein S2 [K02967]
- C813_17585: 30S ribosomal protein S3 [K02982]
- C813_17675: 30S ribosomal protein S4 [K02986]
- C813_17640: 30S ribosomal protein S5 [K02988]
- C813_12825: 30S ribosomal protein S6 [K02990]
- C813_17520: 30S ribosomal protein S7 [K02992]
- C813_17625: 30S ribosomal protein S8 [K02994]
- C813_18020: 30S ribosomal protein S9 [K02996]
- C813_17550: 30S ribosomal protein S10 [K02946]
- C813_17670: 30S ribosomal protein S11 [K02948]
- C813_17515: 30S ribosomal protein S12 [K02950]
- C813_17665: 30S ribosomal protein S13 [K02952]
- rpsN (C813_17620): 30S ribosomal protein S14 [K02954]
- C813_18295: 30S ribosomal protein S15 [K02956]
- C813_21475: 30S ribosomal protein S16 [K02959]
- C813_17600: 30S ribosomal protein S17 [K02961]
- C813_12815: 30S ribosomal protein S18 [K02963]
- C813_17575: 30S ribosomal protein S19 [K02965]
- C813_11575: 30S ribosomal protein S20 [K02968]
- C813_18700: 30S ribosomal protein S21 [K02970]
- C813_14185: 50S ribosomal protein L1 [K02863]
- C813_17570: 50S ribosomal protein L2 [K02886]
- C813_17555: 50S ribosomal protein L3 [K02906]
- C813_17560: 50S ribosomal protein L4 [K02926]
- C813_17615: 50S ribosomal protein L5 [K02931]
- C813_17630: 50S ribosomal protein L6 [K02933]
- C813_12810: 50S ribosomal protein L9 [K02939]
- C813_14180: 50S ribosomal protein L10 [K02864]
- C813_14190: 50S ribosomal protein L11 [K02867]
- C813_25555: 50S ribosomal protein L7/L12 [K02935]
- C813_18015: 50S ribosomal protein L13 [K02871]
- C813_17605: 50S ribosomal protein L14 [K02874]
- C813_17650: 50S ribosomal protein L15 [K02876]
- C813_17590: 50S ribosomal protein L16 [K02878]
- C813_17685: 50S ribosomal protein L17 [K02879]
- C813_17635: 50S ribosomal protein L18 [K02881]
- C813_21490: 50S ribosomal protein L19 [K02884]
- C813_04910: 50S ribosomal protein L20 [K02887]
- C813_18180: 50S ribosomal protein L21 [K02888]
- C813_17580: 50S ribosomal protein L22 [K02890]
- C813_17565: 50S ribosomal protein L23 [K02892]
- C813_17610: 50S ribosomal protein L24 [K02895]
- C813_23395: 50S ribosomal protein L25 [K02897]
- C813_18185: 50S ribosomal protein L27 [K02899]
- C813_16070: 50S ribosomal protein L28 [K02902]
- C813_17595: 50S ribosomal protein L29 [K02904]
- C813_17645: 50S ribosomal protein L30 [K02907]
- C813_09615: 50S ribosomal protein L31 [K02909]
- C813_14845: 50S ribosomal protein L31 [K02909]
- C813_05610: 50S ribosomal protein L32 [K02911]
- C813_16075: 50S ribosomal protein L33 [K02913]
- C813_04915: 50S ribosomal protein L35 [K02916]
- C813_09610: 50S ribosomal protein L36 [K02919]
- C813_17660: 50S ribosomal protein L36 [K02919]

This pathway is Ribosome - Kosakonia sacchari.
KEGG pathway ksa03010
Class: Genetic Information Processing > Translation
